A KEGG organism pathway
Organism: Mucilaginibacter tundrae (Prokaryotes > Bacteria > Bacteroidota > Mucilaginibacter)
The steps and any description are KEGG's general ones. This genome's genes are matched to them by orthology.
Only part of this genome's gene assignments is listed here.

Reactions:
- Homogentisate => 4-Maleylacetoacetate. Homogentisate + Oxygen <=> 4-Maleylacetoacetate (R02519, EC 1.13.11.5). Catalysed by homogentisate 1,2-dioxygenase: HDF19_20190.

Name of this pathway: Tyrosine metabolism - Mucilaginibacter tundrae
KEGG pathway mtud00350
Class: Metabolism > Amino acid metabolism
